Glutathione metabolism - Pirellula sp. SH-Sr6A
KEGG pathway pir00480
Organism: Pirellula sp. SH-Sr6A (Prokaryotes > Bacteria > Planctomycetota > Pirellula)
Derived from the reference map by orthology, which does not show that the pathway is active here.
Class: Metabolism > Metabolism of other amino acids

Reactions:
* L-Glutamate => gamma-L-Glutamyl-L-cysteine. ATP + L-Glutamate + L-Cysteine <=> ADP + Orthophosphate + gamma-L-Glutamyl-L-cysteine (R00894, EC 6.3.2.2). Catalysed by glutamate---cysteine ligase / carboxylate-amine ligase: ybdK (VN12_09120).
* 5-Oxoproline => L-Glutamate. ATP + 5-Oxoproline + 2 H2O <=> ADP + Orthophosphate + L-Glutamate (R00251, EC 3.5.2.9). Catalysed by 5-oxoprolinase (ATP-hydrolysing): apc3 (VN12_19225).
* Glutathione => Glutathione disulfide. Hydrogen peroxide + 2 Glutathione <=> Glutathione disulfide + 2 H2O (R00274, EC 1.11.1.9). Catalysed by glutathione peroxidase: gpx1_1 (VN12_01155), gpx1_2 (VN12_10475).
* Glutathione => Cys-Gly + L-Glutamate. Glutathione + H2O <=> Cys-Gly + L-Glutamate (R00494, EC 3.4.19.13). Catalysed by gamma-glutamyltranspeptidase / glutathione hydrolase: ggt (VN12_16325), ywrD (VN12_19445).
* Cys-Gly => Glycine + L-Cysteine. Cys-Gly + H2O <=> L-Cysteine + Glycine (R00899, EC 3.4.11.1, 3.4.13.-). Catalysed by leucyl aminopeptidase: pepA (VN12_13120); dipeptidase D: pepD (VN12_06780).
* Glutathione + L-Amino acid => (5-L-Glutamyl)-L-amino acid + Cys-Gly. Glutathione + L-Amino acid <=> Cys-Gly + (5-L-Glutamyl)-L-amino acid (R01262, EC 2.3.2.2). Catalysed by gamma-glutamyltranspeptidase / glutathione hydrolase: ggt, ywrD.
* R-S-Glutathione => R-S-Cysteinylglycine + L-Glutamate. R-S-Glutathione + H2O <=> R-S-Cysteinylglycine + L-Glutamate (R03916, EC 2.3.2.2). Catalysed by gamma-glutamyltranspeptidase / glutathione hydrolase: ggt, ywrD.
* R-S-Cysteinylglycine => S-Substituted L-cysteine + Glycine. R-S-Cysteinylglycine + H2O <=> S-Substituted L-cysteine + Glycine (R04951, EC 3.4.11.1, 3.4.13.-). Catalysed by leucyl aminopeptidase: pepA; dipeptidase D: pepD.
* NADP+ => NADPH. Isocitrate + NADP+ <=> 2-Oxoglutarate + CO2 + NADPH + H+ (R00267, EC 1.1.1.42). Catalysed by isocitrate dehydrogenase: icd (VN12_14970).
* NADP+ => NADPH. 6-Phospho-D-gluconate + NADP+ <=> D-Ribulose 5-phosphate + CO2 + NADPH + H+ (R01528, EC 1.1.1.44). Catalysed by 6-phosphogluconate dehydrogenase: gndA (VN12_15550).
* NADP+ => NADPH. beta-D-Glucose 6-phosphate + NADP+ <=> D-Glucono-1,5-lactone 6-phosphate + NADPH + H+ (R02736, EC 1.1.1.363, 1.1.1.49). Catalysed by glucose-6-phosphate 1-dehydrogenase: zwf (VN12_09710).
* Putrescine => Spermidine. S-Adenosylmethioninamine + Putrescine <=> 5'-Methylthioadenosine + Spermidine (R01920, EC 2.5.1.16). Catalysed by spermidine synthase: speE (VN12_23945).
* Cadaverine => Aminopropylcadaverine. S-Adenosylmethioninamine + Cadaverine <=> 5'-Methylthioadenosine + Aminopropylcadaverine (R08359, EC 2.5.1.16). Catalysed by spermidine synthase: speE.
